RNA processing > RNA splicing > U6-associated LSm accessory ribonucleoprotein complex > LSm1 component
Ostreococcus lucimarinus, MapMan bin assignment (Mercator4 X4, Ensembl Plants 39)

Identifier: 16.4.3.1
Parent bin: RNA processing > RNA splicing > U6-associated LSm accessory ribonucleoprotein complex

Genes assigned to this bin (1):
- OSTLU_39384 (predicted protein)
